Organism: Homo sapiens
Category: Metabolite Pathway / Drug Action

Reactions among these elements:
1. Adenosine triphosphate => cAMP + Pyrophosphate; catalysed by Adenylate cyclase type 2 (ADCY2), Adenylate cyclase bound to G(s) subunit alpha (ADCY2, GNAS), Adenylate Cyclase  (ADCY10), Adenylyl cyclase complex (ADCY1, ADCY2, ADCY3, ADCY5, ADCY6, ADCY7, ADCY8, ADCY9, ADCY4)
2. Adenosine triphosphate => cAMP; catalysed by Adenylate cyclase type 2 (ADCY2)

Proteins:
Adenylate cyclase type 2 (ADCY2, Q08462); G protein-activated inward rectifier potassium channel 1 (KCNJ3, P48549); Substance-P receptor (TACR1, P25103); Mu-type opioid receptor (OPRM1, P35372); Guanine nucleotide-binding protein G(i) subunit alpha-1 (GNAI1, P63096); Adenylate cyclase

Genes in the diagram:
GABRG2, GABBR1, CACNA1B, GNB1, GNG2

Compounds and other labels in the diagram:
Activation; Adenosine triphosphate; Calcium; Dopamine; Guanosine triphosphate; Inhibition; Levorphanol; Magnesium; Methadone; Potassium; Pyrophosphate; Sodium; Substance P; γ-Aminobutyric acid

Description:
Levorphanol is a potent synthetic opioid analgesic indicated for the management of moderate to severe pain or as a preoperative medication where an opioid analgesic is appropriate. Levorphanol is similar to morphine in its actions, however it is up to 8 times more potent than morphine. Levorphanol produces a degree of respiratory depression similar to that produced by morphine at equianalgesic doses, and like many mu-opioid drugs, levorphanol produces euphoria or has a positive effect on mood in many individuals. Levorphanol binds to mu opioid receptors, stimulating the exchange of GTP for GDP on the G-protein complex. As the effector system is adenylate cyclase and cAMP located at the inner surface of the plasma membrane, opioids decrease intracellular cAMP by inhibiting adenylate cyclase. Subsequently, the release of nociceptive neurotransmitters such as GABA is inhibited. Opioids close N-type voltage-operated calcium channels and open calcium-dependent inwardly rectifying potassium channels. This results in hyperpolarization and reduced neuronal excitability. Levorphanol acts at A delta and C pain fibres in the dorsal horn of the spinal cord. By decreasing neurotransmitter action there is less pain transmittance into the spinal cord. This leads to less pain perception.

References:
PMID 14702039, PMID 15372022, PMID 15489334, PMID 1321501

Pathway: Levorphanol Opioid Agonist Action Pathway (SMP0125026, PW126558)